RNA processing > RNA modification > mRNA methylation
Glycine max, MapMan bin assignment (MapMan store resource 533)

Identifier: 16.2.5
Parent bin: RNA processing > RNA modification
Child terms with annotated genes: RNA processing > RNA modification > mRNA methylation > adenosine N6-methylation (12); RNA processing > RNA modification > mRNA methylation > N6-methyladenosine methylation reading (15); RNA processing > RNA modification > mRNA methylation > N6-methyladenosine demethylation (7); RNA processing > RNA modification > mRNA methylation > N6-methylated AMP degradation (4)

RNA processing > RNA modification > mRNA methylation > adenosine N6-methylation (12):
LOC100787719 LOC100776997 LOC100788519 LOC100817582 LOC100805415 LOC100803063 LOC100798100 LOC100782695 LOC100790586 LOC100796750 LOC100793152 LOC100800842

RNA processing > RNA modification > mRNA methylation > N6-methyladenosine methylation reading (15):
glyma.09g031200 glyma.12g167200 LOC100777489 LOC100779278 LOC100784464 LOC100789473 LOC100791190 LOC100800887 LOC100803547 LOC100807919 LOC100812429 LOC100816860 LOC100818027 LOC100818167 LOC100819200

RNA processing > RNA modification > mRNA methylation > N6-methyladenosine demethylation (7):
LOC100306211 LOC100776159 LOC100787321 LOC100791586 LOC100796344 LOC100797674 LOC100802371

RNA processing > RNA modification > mRNA methylation > N6-methylated AMP degradation (4):
LOC100803676 LOC100812607 LOC100791357 glyma.17g015300
